MapMan bin: Cell cycle organisation > DNA replication > preinitiation > helicase loading factor (CDC6)
Species: Olea europaea
Database: MapMan bin assignment (PLAZA 5.0)
Identifier: 13.2.1.4
Parent bin: Cell cycle organisation > DNA replication > preinitiation

Genes assigned to this bin (1):
- Oeu045526.2
